Cobalamin transport and metabolism - Microvirgula aerodenitrificans
KEGG pathway maer04980
Organism: Microvirgula aerodenitrificans (Prokaryotes > Bacteria > Betaproteobacteria > Microvirgula)
Projected from a reference pathway through KEGG orthologs, so not all of it need apply to this organism.
Class: Organismal Systems > Digestive system

Interactions and regulation (reference wiring, genes placed by orthology)
- DAI18_14240 [MMAB] activates Cob(II)alamin by binding.

Genes
- DAI18_14240: cob(I)yrinic acid a,c-diamide adenosyltransferase [K00798; EC 2.5.1.17]
- DAI18_06010: methionine synthase [K00548; EC 2.1.1.13]
